Protoheme biosynthesis in Rathayibacter tritici

Class: Porphyrin-containing compound metabolism. Proteins placed by automatic annotation (unreviewed entries).

Member: coproporphyrin ferrochelatase (EC 4.99.1.9). Genes: cpfC (A6122_0403, A0A160KQD9)
  Fe-coproporphyrin III + 2 H(+) = coproporphyrin III + Fe(2+) [RHEA:49572]
